One subsystem of Gut microbiome atlas model msp_0590, a genome-scale metabolic model of unclassified Parabacteroides (metagenomic species pangenome msp_0590): 27 reactions.
The model file names no subsystems; reactions are grouped by the subsystem or pathway that their identifiers have in BiGG, VMH, KEGG or MetaCyc, so a group may be only a fragment of its pathway.

- 2 5-Aminolevulinate => 2 H2O + H+ + Porphobilinogen in the cytosol. 5-Aminolevulinate hydro-lyase(adding 5-aminolevulinate and (EC 4.2.1.24), no gene assigned.
- H2O + 4 Porphobilinogen => 4 NH3 + Hydroxymethylbilane in the cytosol. Porphobilinogen ammonia-lyase (polymerizing) (EC 2.5.1.61, 4.3.1.8), no gene assigned.
- Hydroxymethylbilane <=> H2O + UroporphyrinogenIII in the cytosol. Hydroxymethylbilane hydro-lyase(cyclizing) (EC 4.2.1.75), no gene assigned.
- 5-Aminolevulinate <=> L-Glutamate1-semialdehyde in the cytosol. (S)-4-Amino-5-oxopentanoate 4,5-aminomutase (EC 5.4.3.8), no gene assigned.
- NADPH + H+ + L-Glutamyl-tRNA-Glu <=> NADP + L-Glutamate1-semialdehyde + tRNA-Glu in the cytosol. L-glutamate-semialdehyde: NADP+ (EC 1.2.1.70), no gene assigned.
- ATP + L-Glutamate + H+ + tRNA-Glu => PPi + AMP + L-Glutamyl-tRNA-Glu in the cytosol. L-Glutamate:tRNA(Glu) ligase (AMP-forming) (EC 6.1.1.17, 6.1.1.24), no gene assigned.
- O2 + 2 H+ + CoproporphyrinogenIII => 2 H2O + 2 CO2 + ProtoporphyrinogenIX in the cytosol. Coproporphyrinogen:oxygen oxidoreductase(decarboxylating) (EC 1.3.3.3), no gene assigned.
- 3 O2 + 2 ProtoporphyrinogenIX => 6 H2O + 2 Protoporphyrin in the cytosol. Protoporphyrinogen-IX:oxygen oxidoreductase (EC 1.3.3.4), no gene assigned.
- Protoporphyrin + Fe2+ => Heme + 2 H+ in the cytosol. Protoporphyrin ferro-lyase (EC 4.99.1.1), no gene assigned.
- 2 S-Adenosyl-L-methionine + CoproporphyrinogenIII <=> 2 CO2 + 2 L-Methionine + ProtoporphyrinogenIX + 2 5'-Deoxyadenosine in the cytosol. coproporphyrinogen-III:S-adenosyl-L-methionine (EC 1.3.99.22), no gene assigned.
- Nicotinate ribonucleotide + Dimethylbenzimidazole <=> H+ + Niacin + alpha-Ribazole 5'-phosphate in the cytosol. Nicotinate-nucleotide:dimethylbenzimidazole (EC 2.4.2.21), no gene assigned.
- H2O + alpha-Ribazole 5'-phosphate => Phosphate + H+ + alpha-Ribazole in the cytosol. alpha-ribazole 5-phosphate phosphatase (EC 3.1.3.73), no gene assigned.
- alpha-Ribazole + Adenosylcobinamide-GDP <=> GMP + Calomide in the cytosol. Adenosylcobalamin 5'-phosphate synthase (EC 2.7.8.26), no gene assigned.
- ATP + Cbl <=> Calomide + Triphosphate in the cytosol. cob(I)alamin adenosyltransferase (EC 2.5.1.17), no gene assigned.
- Triphosphate + Adenosyl cobyrinate diamide => ATP + Cob(I)yrinate diamide in the cytosol. ATP:cob(I)yrinic acid-a,c-diamide Cobeta-adenosyltransferase (EC 2.5.1.17), no gene assigned.
- Triphosphate + Adenosyl cobinamide => ATP + Cobinamide in the cytosol. ATP:cobinamide Cobeta-adenosyltransferase (EC 2.5.1.17), no gene assigned.
- NADP + Precorrin 6B <=> NADPH + H+ + Precorrin 6A in the cytosol. precorrin-6Y:NADP+ oxidoreductase (EC 1.3.1.54), no gene assigned.
- 4 H2O + 4 ATP + 4 L-Glutamine + Adenosyl cobyrinate diamide <=> 4 ADP + 4 Phosphate + 4 L-Glutamate + 4 H+ + Adenosylcobyric acid in the cytosol. adenosylcobyric acid synthase (glutamine-hydrolysing) (EC 6.3.5.10), no gene assigned.
- 2 H2O + 2 ATP + 2 L-Glutamine + Hydrogenobyrinate <=> 2 ADP + 2 Phosphate + 2 L-Glutamate + 2 H+ + Hydrogenobyrinate diamide in the cytosol. rxn06887 (EC 6.3.5.9), no gene assigned.
- 2 H2O + 2 ATP + 2 L-Glutamine + Cobyrinate <=> 2 ADP + 2 Phosphate + 2 L-Glutamate + 2 H+ + Cob(II)yrinate diamide in the cytosol. rxn06979 (EC 6.3.1.-), no gene assigned.
- ATP + (R)-1-Aminopropan-2-yl phosphate + Adenosylcobyric acid <=> ADP + Phosphate + 2 H+ + Adenosyl cobinamide phosphate in the cytosol. adenosylcobyric acid:(R)-1-aminopropan-2-yl phosphate ligase (EC 6.3.1.10), no gene assigned.
- NADPH + H+ + Cobalt-precorrin 6 <=> NADP + Cobalt-precorrin 6B in the cytosol. precorrin-6A reductase (EC 1.3.1.54), no gene assigned.
- ADP + Phosphate + H+ + Adenosyl cobinamide => ATP + 1-Aminopropan-2-ol + Adenosylcobyric acid in the cytosol. adenosylcobyric acid:(R)-1-aminopropan-2-ol ligase (ADP-forming) (EC 6.3.1.10), no gene assigned.
- 2 S-Adenosyl-L-methionine + Precorrin 6B <=> CO2 + 2 S-Adenosyl-homocysteine + 2 H+ + Precorrin 8 in the cytosol. S-Adenosyl-L-methionine:1-precorrin-6Y C5,15-methyltransferase (EC 2.1.1.132), no gene assigned.
- S-Adenosyl-L-methionine + Precorrin 4 <=> S-Adenosyl-homocysteine + H+ + Precorrin 5 in the cytosol. S-adenosyl-L-methionine:precorrin-4 C11 methyltransferase (EC 2.1.1.133), no gene assigned.
- S-Adenosyl-L-methionine + Cobalt-precorrin 4 <=> S-Adenosyl-homocysteine + Cobalt-precorrin 5 in the cytosol. cobalt-precorrin-4 methyltransferase (EC 2.1.1.133), no gene assigned.
- S-Adenosyl-homocysteine + H+ + Cobalt-precorrin 6 => S-Adenosyl-L-methionine + Cobalt-precorrin 5B in the cytosol. rxn07587 (EC 2.1.1.195), no gene assigned.

Subsystem: Porphyrin and chlorophyll metabolism